Organism: Pedobacter ginsenosidimutans. Proteins placed by automatic annotation (unreviewed entries).

Sub-pathway: malonyl-CoA from acetyl-CoA
Step 1 of 1: biotin carboxylase (EC 6.3.4.14). Genes: ASU31_07725 (A0A0T5VS83)
  N(6)-biotinyl-L-lysyl-[protein] + hydrogencarbonate + ATP = N(6)-carboxybiotinyl-L-lysyl-[protein] + ADP + phosphate + H(+) [RHEA:13501]
Step 1 of 1: acetyl-CoA carboxytransferase (EC 2.1.3.15). Genes: accD (ASU31_16930, A0A0T5VMD3), accA (ASU31_04725, A0A0T5VU86)
  N(6)-carboxybiotinyl-L-lysyl-[protein] + acetyl-CoA = N(6)-biotinyl-L-lysyl-[protein] + malonyl-CoA [RHEA:54728]

Not placed at a step:
Other members. Genes: ASU31_12215 (A0A0T5VPH6)

Pathway: malonyl-CoA biosynthesis (lipid metabolism) in Pedobacter ginsenosidimutans.
